DNA replication in Flavobacterium psychrotolerans

Class: Genetic information processing. Proteins placed by automatic annotation (unreviewed entries).

Member: ribonucleoside-diphosphate reductase (EC 1.17.4.1). Genes: DB895_06075 (A0A2U1JK69)
  a 2'-deoxyribonucleoside 5'-diphosphate + [thioredoxin]-disulfide + H2O = a ribonucleoside 5'-diphosphate + [thioredoxin]-dithiol [RHEA:23252]
Other members. Genes: DB895_06070 (A0A2U1JK52)
